Pathway: Cyanoamino acid metabolism - Porphyromonas endodontalis
KEGG pathway pend00460
Organism: Porphyromonas endodontalis (Prokaryotes > Bacteria > Bacteroidota > Porphyromonas)
Derived from the reference map by orthology, which does not show that the pathway is active here.
Class: Metabolism > Metabolism of other amino acids

Reactions
- L-Asparagine => L-Aspartate. L-Asparagine + H2O <=> L-Aspartate + Ammonia (R00485, EC 3.5.1.1). Catalysed by L-asparaginase: LA319_01550.
- Glycine <=> L-Serine. 5,10-Methylenetetrahydrofolate + Glycine + H2O <=> Tetrahydrofolate + L-Serine (R00945, EC 2.1.2.1). Catalysed by glycine hydroxymethyltransferase: LA319_00085.
